Pathway: Pantothenate and CoA biosynthesis - Defluviicoccus vanus
KEGG pathway dvn00770
Organism: Defluviicoccus vanus (Prokaryotes > Bacteria > Alphaproteobacteria > Defluviicoccus)
Derived from the reference map by orthology, which does not show that the pathway is active here.
Class: Metabolism > Metabolism of cofactors and vitamins

Pantothenate biosynthesis, valine/L-aspartate => pantothenate (module M00119, complete in this genome)
(1) L-Valine <=> 3-Methyl-2-oxobutanoic acid. L-Valine + 2-Oxoglutarate <=> 3-Methyl-2-oxobutanoic acid + L-Glutamate (R01214, EC 2.6.1.42). Catalysed by branched-chain amino acid aminotransferase: HQ394_14040.
(2) 3-Methyl-2-oxobutanoic acid => 2-Dehydropantoate. 5,10-Methylenetetrahydrofolate + 3-Methyl-2-oxobutanoic acid + H2O <=> Tetrahydrofolate + 2-Dehydropantoate (R01226, EC 2.1.2.11). Catalysed by 3-methyl-2-oxobutanoate hydroxymethyltransferase: panB (HQ394_06445).
(3) 2-Dehydropantoate <=> (R)-Pantoate. (R)-Pantoate + NADP+ <=> 2-Dehydropantoate + NADPH + H+ (R02472, EC 1.1.1.169). Catalysed by 2-dehydropantoate 2-reductase: panE (HQ394_16945).
(4) New starting compound: L-Aspartate => beta-Alanine. L-Aspartate <=> beta-Alanine + CO2 (R00489, EC 4.1.1.11). Catalysed by aspartate 1-decarboxylase: HQ394_08590.
(5) (R)-Pantoate + beta-Alanine => Pantothenate. ATP + (R)-Pantoate + beta-Alanine <=> AMP + Diphosphate + Pantothenate (R02473, EC 6.3.2.1). Catalysed by pantoate--beta-alanine ligase: HQ394_06450.

Coenzyme A biosynthesis, pantothenate => CoA (module M00120, partly present)
(1) Pantothenate => D-4'-Phosphopantothenate. ATP + Pantothenate <=> ADP + D-4'-Phosphopantothenate (R03018, EC 2.7.1.33). Catalysed by type III pantothenate kinase: HQ394_16735.
(2) D-4'-Phosphopantothenate => (R)-4'-Phosphopantothenoyl-L-cysteine. Reaction R04230 or R04231. No gene is listed for this step.
(3) (R)-4'-Phosphopantothenoyl-L-cysteine => Pantetheine 4'-phosphate. Reaction R03269. No gene is listed for this step.
(4) Pantetheine 4'-phosphate <=> Dephospho-CoA. ATP + Pantetheine 4'-phosphate <=> Diphosphate + Dephospho-CoA (R03035, EC 2.7.7.3). Catalysed by pantetheine-phosphate adenylyltransferase: coaD (HQ394_18110).
(5) Dephospho-CoA => CoA. ATP + Dephospho-CoA <=> ADP + CoA (R00130, EC 2.7.1.24). Catalysed by dephospho-CoA kinase: coaE (HQ394_10460).

Further reactions
* Pantetheine 4'-phosphate <=> Dephospho-CoA. Dephospho-CoA + H2O <=> Pantetheine 4'-phosphate + AMP (R03036, EC 3.6.1.9). Catalysed by nucleoside triphosphate diphosphatase: mazG (HQ394_01120).
* CoA + Apo-[acyl-carrier protein] => Acyl-carrier protein + Adenosine 3',5'-bisphosphate. CoA + Apo-[acyl-carrier protein] <=> Adenosine 3',5'-bisphosphate + Acyl-carrier protein (R01625, EC 2.7.8.7). Catalysed by holo-[acyl-carrier protein] synthase: HQ394_01340.
* Pyruvate => (S)-2-Acetolactate. (S)-2-Acetolactate + CO2 <=> 2 Pyruvate (R00226, EC 2.2.1.6). Catalysed by acetolactate synthase I/II/III large subunit: HQ394_11300, HQ394_17025; acetolactate synthase I/III small subunit: ilvN (HQ394_17030).
* (S)-2-Acetolactate => (R)-2,3-Dihydroxy-3-methylbutanoate. (R)-2,3-Dihydroxy-3-methylbutanoate + NADP+ <=> (S)-2-Acetolactate + NADPH + H+ (R04439, EC 1.1.1.86). Catalysed by ketol-acid reductoisomerase: ilvC (HQ394_17035).
* (R)-2,3-Dihydroxy-3-methylbutanoate => 3-Methyl-2-oxobutanoic acid. (R)-2,3-Dihydroxy-3-methylbutanoate <=> 3-Methyl-2-oxobutanoic acid + H2O (R04441, EC 4.2.1.9). Catalysed by dihydroxy-acid dehydratase: ilvD (HQ394_06110).
* Pantetheine => Pantetheine 4'-phosphate. ATP + Pantetheine <=> ADP + Pantetheine 4'-phosphate (R02971, EC 2.7.1.33). Catalysed by type III pantothenate kinase: HQ394_16735.
* N-((R)-Pantothenoyl)-L-cysteine => (R)-4'-Phosphopantothenoyl-L-cysteine. ATP + N-((R)-Pantothenoyl)-L-cysteine <=> ADP + (R)-4'-Phosphopantothenoyl-L-cysteine (R04391, EC 2.7.1.33). Catalysed by type III pantothenate kinase: HQ394_16735.

Modules complete in this genome
* Valine/isoleucine biosynthesis, pyruvate => valine / 2-oxobutanoate => isoleucine (M00019)
* Pantothenate biosynthesis, valine/L-aspartate => pantothenate (M00119)
